A KEGG organism pathway
Organism: Leptolyngbya sp. NIES-3755 (Prokaryotes > Bacteria > Cyanobacteriota > Leptolyngbya)
Genes are placed on KEGG's reference pathway by orthology. The organism may not use every step.

Reaction sequence 1:
Step 1: Triacylglycerol => 1,2-Diacyl-sn-glycerol. Triacylglycerol + H2O <=> 1,2-Diacyl-sn-glycerol + Fatty acid (R02250, EC 3.1.1.3). Catalysed by triacylglycerol lipase: LEP3755_06600, LEP3755_09570.
Step 2: 1,2-Diacyl-sn-glycerol => 1-Acylglycerol. 1,2-Diacyl-sn-glycerol + H2O <=> 1-Acylglycerol + Fatty acid (R02687, EC 3.1.1.3). Catalysed by triacylglycerol lipase: LEP3755_06600, LEP3755_09570.
Step 3: 1-Acylglycerol => Glycerol. 1-Acylglycerol + H2O <=> Glycerol + Fatty acid (R01351, EC 3.1.1.23). Catalysed by acylglycerol lipase: LEP3755_29200.

Reaction sequence 2 (genes listed for only part of it):
Step 1: sn-Glycerol 3-phosphate => 1-Acyl-sn-glycerol 3-phosphate. Reaction R00851. No gene is listed for this step.
Step 2: 1-Acyl-sn-glycerol 3-phosphate => Phosphatidate. Phosphatidate + CoA <=> 1-Acyl-sn-glycerol 3-phosphate + Acyl-CoA (R02241, EC 2.3.1.51). Catalysed by 1-acyl-sn-glycerol-3-phosphate acyltransferase: LEP3755_48810, LEP3755_19870.
Step 3: Phosphatidate => 1,2-Diacyl-sn-glycerol. Reaction R02239. No gene is listed for this step.
Step 4: 1,2-Diacyl-sn-glycerol => Triacylglycerol. Triacylglycerol + CoA <=> 1,2-Diacyl-sn-glycerol + Acyl-CoA (R02251, EC 2.3.1.20). Catalysed by diacylglycerol/phytol O-acyltransferase: LEP3755_38580.

Further reactions:
  UDP-glucose => UDP-6-sulfoquinovose. UDP-glucose + Sulfite <=> UDP-6-sulfoquinovose + H2O (R05775, EC 3.13.1.1). Catalysed by UDP-sulfoquinovose synthase: LEP3755_50230.
  Glycerol => sn-Glycerol 3-phosphate. ATP + Glycerol <=> ADP + sn-Glycerol 3-phosphate (R00847, EC 2.7.1.30). Catalysed by glycerol kinase: LEP3755_03750.
  Acyl phosphate + sn-Glycerol 3-phosphate => 1-Acyl-sn-glycerol 3-phosphate. Acyl phosphate + sn-Glycerol 3-phosphate <=> 1-Acyl-sn-glycerol 3-phosphate + Orthophosphate (R12241, EC 2.3.1.275). Catalysed by acyl phosphate:glycerol-3-phosphate acyltransferase: LEP3755_20010.
  1,2-Diacyl-sn-glycerol => Phosphatidate. ATP + 1,2-Diacyl-sn-glycerol <=> ADP + Phosphatidate (R02240, EC 2.7.1.107). Catalysed by diacylglycerol kinase (ATP): LEP3755_46800.
  1,2-Diacyl-sn-glycerol => 3-D-Glucosyl-1,2-diacylglycerol. UDP-glucose + 1,2-Diacyl-sn-glycerol <=> UDP + 3-D-Glucosyl-1,2-diacylglycerol (R02689, EC 2.4.1.336). Catalysed by 1,2-diacylglycerol 3-beta-glucosyltransferase: LEP3755_30910.
  3-D-Glucosyl-1,2-diacylglycerol <=> 1,2-Diacyl-3-beta-D-galactosyl-sn-glycerol (R11080, EC 5.1.3.34). Catalysed by monoglucosyldiacylglycerol epimerase: LEP3755_00970.
  D-Glycerate => 3-Phospho-D-glycerate. ATP + D-Glycerate <=> ADP + 3-Phospho-D-glycerate (R01514, EC 2.7.1.31). Catalysed by D-glycerate 3-kinase: LEP3755_58400.
  Glycerol <=> D-Glyceraldehyde. Glycerol + NADP+ <=> D-Glyceraldehyde + NADPH + H+ (R01041, EC 1.1.1.2). Catalysed by alcohol dehydrogenase (NADP+): LEP3755_35440, LEP3755_24590.
  Acyl-[acyl-carrier protein] => Acyl phosphate. Acyl-[acyl-carrier protein] + Orthophosphate <=> Acyl phosphate + Acyl-carrier protein (R12240, EC 2.3.1.274). Catalysed by phosphate acyltransferase: LEP3755_48780.

The pathway described above: Glycerolipid metabolism - Leptolyngbya sp. NIES-3755
KEGG pathway len00561
Class: Metabolism > Lipid metabolism

Modules complete in this genome:
  Acylglycerol degradation (M00098)
